Arginine biosynthesis - Botrimarina mediterranea
KEGG pathway bmei00220
Organism: Botrimarina mediterranea (Prokaryotes > Bacteria > Planctomycetota > Botrimarina)
Derived from the reference map by orthology, which does not show that the pathway is active here.
Class: Metabolism > Amino acid metabolism

[Ornithine biosynthesis, glutamate => ornithine (module M00028, complete in this genome)]
(1) L-Glutamate => N-Acetyl-L-glutamate. Acetyl-CoA + L-Glutamate <=> CoA + N-Acetyl-L-glutamate (R00259, EC 2.3.1.1). Catalysed by glutamate N-acetyltransferase / amino-acid N-acetyltransferase: argJ (Spa11_15330).
(2) N-Acetyl-L-glutamate => N-Acetyl-L-glutamate 5-phosphate. ATP + N-Acetyl-L-glutamate <=> ADP + N-Acetyl-L-glutamate 5-phosphate (R02649, EC 2.7.2.8). Catalysed by acetylglutamate kinase: argB (Spa11_07210).
(3) N-Acetyl-L-glutamate 5-phosphate => N-Acetyl-L-glutamate 5-semialdehyde. N-Acetyl-L-glutamate 5-semialdehyde + Orthophosphate + NADP+ <=> N-Acetyl-L-glutamate 5-phosphate + NADPH + H+ (R03443, EC 1.2.1.38). Catalysed by N-acetyl-gamma-glutamyl-phosphate reductase: argC (Spa11_15320).
(4) N-Acetyl-L-glutamate 5-semialdehyde => N-Acetylornithine. N-Acetylornithine + 2-Oxoglutarate <=> N-Acetyl-L-glutamate 5-semialdehyde + L-Glutamate (R02283, EC 2.6.1.11). Catalysed by acetylornithine/N-succinyldiaminopimelate aminotransferase: argD (Spa11_07220).
(5) N-Acetylornithine <=> L-Ornithine. N-Acetylornithine + L-Glutamate <=> L-Ornithine + N-Acetyl-L-glutamate (R02282, EC 2.3.1.35). Catalysed by glutamate N-acetyltransferase / amino-acid N-acetyltransferase: argJ.

[Arginine biosynthesis, ornithine => arginine (module M00844, complete in this genome)]
(1) Carbamoyl phosphate + L-Ornithine => L-Citrulline. Carbamoyl phosphate + L-Ornithine <=> Orthophosphate + L-Citrulline (R01398, EC 2.1.3.3). Catalysed by ornithine carbamoyltransferase: argF (Spa11_07230).
(2) L-Citrulline + L-Aspartate => N-(L-Arginino)succinate. ATP + L-Citrulline + L-Aspartate <=> AMP + Diphosphate + N-(L-Arginino)succinate (R01954, EC 6.3.4.5). Catalysed by argininosuccinate synthase: argG (Spa11_36500).
(3) N-(L-Arginino)succinate => L-Arginine + Fumarate. N-(L-Arginino)succinate <=> Fumarate + L-Arginine (R01086, EC 4.3.2.1). Catalysed by argininosuccinate lyase: Spa11_46450.

[Ornithine-ammonia cycle (module M00978, partly present)]
(1) Ammonia => L-Glutamine. ATP + L-Glutamate + Ammonia <=> ADP + Orthophosphate + L-Glutamine (R00253, EC 6.3.1.2). Catalysed by glutamine synthetase: glnA_1 (Spa11_39620), glnA_2 (Spa11_39630).
(2) L-Glutamine => Carbamoyl phosphate. 2 ATP + L-Glutamine + HCO3- + H2O <=> 2 ADP + Orthophosphate + L-Glutamate + Carbamoyl phosphate (R00575, EC 6.3.5.5). Catalysed by carbamoyl-phosphate synthase large subunit: carB (Spa11_46380); carbamoyl-phosphate synthase small subunit: carA (Spa11_46370).
(3) Carbamoyl phosphate => L-Citrulline. Reaction R01398 (argF), as in step 1 of module M00844.
(4) L-Citrulline => N-(L-Arginino)succinate. Reaction R01954 (argG), as in step 2 of module M00844.
(5) N-(L-Arginino)succinate => L-Arginine. Reaction R01086 (Spa11_46450), as in step 3 of module M00844.
(6) L-Arginine => CO2 + Ammonia. Reaction R13308. No gene is listed for this step.

[Further reactions]
L-Glutamate <=> Ammonia. L-Glutamate + NAD+ + H2O <=> 2-Oxoglutarate + Ammonia + NADH + H+ (R00243, EC 1.4.1.3). Catalysed by glutamate dehydrogenase (NAD(P)+): gdhA (Spa11_36720).
L-Glutamate <=> Ammonia. L-Glutamate + NADP+ + H2O <=> 2-Oxoglutarate + Ammonia + NADPH + H+ (R00248, EC 1.4.1.3, 1.4.1.4). Catalysed by glutamate dehydrogenase (NAD(P)+): gdhA; glutamate dehydrogenase (NADP+): rocG (Spa11_19650).
L-Glutamine => Ammonia. L-Glutamine + H2O <=> L-Glutamate + Ammonia (R00256, EC 3.5.1.2, 6.3.5.5). Catalysed by glutaminase: glsA1 (Spa11_26850); carbamoyl-phosphate synthase large subunit: carB; carbamoyl-phosphate synthase small subunit: carA; phosphoribosylformylglycinamidine synthase subunit PurQ / glutaminase: purQ (Spa11_13290).

[Modules complete in this genome]
Ornithine biosynthesis, glutamate => ornithine (M00028)
Arginine biosynthesis, ornithine => arginine (M00844)
